MapMan bin: Lipid metabolism > glycerolipid metabolism > phosphatidate biosynthesis > endoplasmic reticulum phosphatidate biosynthesis
Species: Beta vulgaris subsp. vulgaris
Database: MapMan bin assignment (MapMan store resource 534)
Identifier: 5.2.1.2
Parent bin: Lipid metabolism > glycerolipid metabolism > phosphatidate biosynthesis
Child terms with annotated genes: Lipid metabolism > glycerolipid metabolism > phosphatidate biosynthesis > endoplasmic reticulum phosphatidate biosynthesis > NAD-dependent glycerol-3-phosphate dehydrogenase (2); Lipid metabolism > glycerolipid metabolism > phosphatidate biosynthesis > endoplasmic reticulum phosphatidate biosynthesis > glycerol-3-phosphate acyltransferase (GPAT4-8) (3); Lipid metabolism > glycerolipid metabolism > phosphatidate biosynthesis > endoplasmic reticulum phosphatidate biosynthesis > glycerol-3-phosphate acyltransferase (GPAT9) (4); Lipid metabolism > glycerolipid metabolism > phosphatidate biosynthesis > endoplasmic reticulum phosphatidate biosynthesis > lysophosphatidate acyltransferase (LPAT) (4)

Lipid metabolism > glycerolipid metabolism > phosphatidate biosynthesis > endoplasmic reticulum phosphatidate biosynthesis > NAD-dependent glycerol-3-phosphate dehydrogenase (2):
bv3_061940_duua, bv9_209120_aitd

Lipid metabolism > glycerolipid metabolism > phosphatidate biosynthesis > endoplasmic reticulum phosphatidate biosynthesis > glycerol-3-phosphate acyltransferase (GPAT4-8) (3):
- bv1_004500_ieec
- bv2_025190_fddj
- bv5_101380_ansk

Lipid metabolism > glycerolipid metabolism > phosphatidate biosynthesis > endoplasmic reticulum phosphatidate biosynthesis > glycerol-3-phosphate acyltransferase (GPAT9) (4):
- bv3_049580_fskf
- bv3_056060_yknm
- bv3_056070_puag
- bv9_212830_spcy

Lipid metabolism > glycerolipid metabolism > phosphatidate biosynthesis > endoplasmic reticulum phosphatidate biosynthesis > lysophosphatidate acyltransferase (LPAT) (4):
bv3_061220_hnke, bv4_072510_ytta, bv9_217890_uggp, bv_029060_ycfc
